Molybdopterin biosynthesis in Fibrella ES10-3-2-2

Genome GCF_002108455.1 (Bacteroidota); 8 of 12 orthologous groups present.

- MoaA, GTP 3',8-cyclase MoaA (COG2896; EC 4.1.99.22): A6C57_RS14455 (WP_085412778.1, 326 aa)
- MoaC, Molybdenum cofactor biosynthesis enzyme MoaC (COG0315; EC 4.6.1.17): A6C57_RS24340 (WP_085414662.1, 156 aa)
- MoaE, Molybdopterin synthase catalytic subunit MoaE (COG0314; EC 2.8.1.12): A6C57_RS25755 (WP_085414920.1, 136 aa)
- MoaD, Molybdopterin synthase sulfur carrier subunit MoaD (COG1977; EC 2.8.1.12): A6C57_RS25760 (WP_085415291.1, 82 aa)
- MobA, Molybdopterin-guanine dinucleotide biosynthesis protein A (COG0746; EC 2.7.7.77): A6C57_RS24335 (WP_085414661.1, 198 aa)
- ThiF, Molybdopterin biosynthesis adenylyltransferase (COG0476; EC 2.7.7.80): A6C57_RS00690 (WP_085410250.1, 379 aa)
- MoeA, Molybdopterin Mo-transferase (COG0303; EC 2.10.1.1): A6C57_RS17695 (WP_085413378.1, 400 aa)
- MoaB, Molybdopterin adenylyltransferase MoaB/MogA (COG0521; EC 2.7.7.75): A6C57_RS11170 (WP_208295548.1, 180 aa)
Not found in this genome: ModA (COG0725), ModB (COG4149), ModC (COG4148), MobB (COG1763)
